Organism: Micromonospora rifamycinica. Proteins placed by automatic annotation (unreviewed entries).

Other members. Genes: GA0070623_1483 (A0A1C5HPP0)

Pathway: L-arabinan degradation (glycan metabolism) in Micromonospora rifamycinica.
